Clusters of the STRING functional association network
Organism: Kerstersia gyiorum

Tryptophan biosynthetic process: trpB (Tryptophan synthase subunit alpha); trpA (Tryptophan synthase alpha chain); trpB-2 (Tryptophan synthase subunit alpha); KKO73182.1 (Hypothetical protein); KKO73279.1 (With component II, the glutamine amidotransferase, catalyzes the forma); KKO73495.1 (Hypothetical protein); trpD (Anthranilate phosphoribosyltransferase); trpC (Indole-3-glycerol-phosphate synthase); trpF (N-(5'-phosphoribosyl)anthranilate isomerase); trpB-3 (Tryptophan synthase subunit beta)
Tryptophan biosynthetic process: KKO73279.1 (With component II, the glutamine amidotransferase, catalyzes the forma); KKO73495.1 (Hypothetical protein); trpD (Anthranilate phosphoribosyltransferase); trpC (Indole-3-glycerol-phosphate synthase); trpF (N-(5'-phosphoribosyl)anthranilate isomerase)
Tryptophan synthase activity: trpB (Tryptophan synthase subunit alpha); trpA (Tryptophan synthase alpha chain); trpB-2 (Tryptophan synthase subunit alpha); KKO73182.1 (Hypothetical protein); trpB-3 (Tryptophan synthase subunit beta)
Shikimate dehydrogenase family, and PQQ-dependent membrane bound dehydrogenase: KKO71406.1 (Glucose dehydrogenase); aroE (Shikimate dehydrogenase); aroQ (3-dehydroquinate dehydratase); KKO70640.1 (AroE); KKO70666.1 (Shikimate dehydrogenase); KKO70445.1 (Glucose dehydrogenase)
Novobiocin biosynthesis, and D-amino acid metabolic process: KKO73390.1 (Prephenate dehydrogenase); PheA (Chorismate mutase); hisC (Histidinol-phosphate aminotransferase); KKO73346.1 (Hypothetical protein); KKO73347.1 (Cytochrome C550); KKO73372.1 (4-hydroxyphenylpyruvate dioxygenase); KKO72290.1 (Amino acid dehydrogenase); hisC-2 (Histidinol-phosphate aminotransferase); KKO72205.1 (Aromatic amino acid aminotransferase); dadA (Amino acid dehydrogenase); KKO71744.1 (Glycerol-3-phosphate ABC transporter substrate-binding protein); KKO71745.1 (Hydrolase); KKO71316.1 (Catalyzes the formation of L-glutamate and an aromatic oxo acid from a); KKO70834.1 (Cyclohexadienyl dehydratase); KKO70835.1 (4-hydroxyphenylpyruvate dioxygenase); dadA-2 (Amino acid dehydrogenase); alr (Alanine racemase); KKO70291.1 (Hypothetical protein)
Mixed, incl. Novobiocin biosynthesis, and Hydroxyphenylpyruvate dioxygenase, HPPD, N-terminal: KKO73390.1 (Prephenate dehydrogenase); PheA (Chorismate mutase); hisC (Histidinol-phosphate aminotransferase); KKO73372.1 (4-hydroxyphenylpyruvate dioxygenase); KKO72290.1 (Amino acid dehydrogenase); hisC-2 (Histidinol-phosphate aminotransferase); KKO72205.1 (Aromatic amino acid aminotransferase); KKO71316.1 (Catalyzes the formation of L-glutamate and an aromatic oxo acid from a); KKO70834.1 (Cyclohexadienyl dehydratase); KKO70835.1 (4-hydroxyphenylpyruvate dioxygenase); dadA-2 (Amino acid dehydrogenase); KKO70291.1 (Hypothetical protein)
Aspartate/other aminotransferase, and Hydroxyphenylpyruvate dioxygenase, HPPD, N-terminal: KKO73372.1 (4-hydroxyphenylpyruvate dioxygenase); KKO72205.1 (Aromatic amino acid aminotransferase); KKO71316.1 (Catalyzes the formation of L-glutamate and an aromatic oxo acid from a); KKO70835.1 (4-hydroxyphenylpyruvate dioxygenase); KKO70291.1 (Hypothetical protein)
Novobiocin biosynthesis, and Aromatic amino acid family biosynthetic process, prephenate pathway: KKO73390.1 (Prephenate dehydrogenase); PheA (Chorismate mutase); hisC (Histidinol-phosphate aminotransferase); hisC-2 (Histidinol-phosphate aminotransferase); KKO70834.1 (Cyclohexadienyl dehydratase)
Phospholipid transport, and Histidine biosynthesis: KKO72140.1 (ABC transporter permease); KKO72244.1 (Iron ABC transporter ATP-binding protein); KKO72245.1 (ABC transporter permease); KKO71953.1 (S-layer protein); hisZ (ATP phosphoribosyltransferase regulatory subunit); KKO70976.1 (Toluene ABC transporter ATP-binding protein); MlaE (ABC transporter permease); MlaD (ABC transporter substrate-binding protein); KKO70979.1 (Lipoprotein); KKO71062.1 (ABC transporter); KKO70980.1 (ABC transporter ATP-binding protein); KKO70981.1 (Metal-dependent hydrolase); KKO70982.1 (BolA family transcriptional regulator); hisG (ATP phosphoribosyltransferase catalytic subunit); KKO71063.1 (Fatty acid desaturase); hisD (Histidinol dehydrogenase); hisB (Imidazoleglycerol-phosphate dehydratase); hisH (Imidazole glycerol phosphate synthase); hisA (Catalyzes the formation of 5-(5-phospho-1-deoxyribulos-1-ylamino)methy); hisF (Imidazole glycerol phosphate synthase); hisI (phosphoribosyl-AMP cyclohydrolase); hisE (phosphoribosyl-ATP pyrophosphatase)
Histidine biosynthesis: KKO71953.1 (S-layer protein); hisZ (ATP phosphoribosyltransferase regulatory subunit); hisG (ATP phosphoribosyltransferase catalytic subunit); hisD (Histidinol dehydrogenase); hisB (Imidazoleglycerol-phosphate dehydratase); hisH (Imidazole glycerol phosphate synthase); hisA (Catalyzes the formation of 5-(5-phospho-1-deoxyribulos-1-ylamino)methy); hisF (Imidazole glycerol phosphate synthase); hisI (phosphoribosyl-AMP cyclohydrolase); hisE (phosphoribosyl-ATP pyrophosphatase)
Histidine biosynthesis: hisD (Histidinol dehydrogenase); hisB (Imidazoleglycerol-phosphate dehydratase); hisH (Imidazole glycerol phosphate synthase); hisA (Catalyzes the formation of 5-(5-phospho-1-deoxyribulos-1-ylamino)methy); hisF (Imidazole glycerol phosphate synthase)
Phospholipid transport: KKO72140.1 (ABC transporter permease); KKO72244.1 (Iron ABC transporter ATP-binding protein); KKO72245.1 (ABC transporter permease); KKO70976.1 (Toluene ABC transporter ATP-binding protein); MlaE (ABC transporter permease); MlaD (ABC transporter substrate-binding protein); KKO71062.1 (ABC transporter)
Mixed, incl. Phosphoglycolate phosphatase activity, and Hydroxypyruvate reductase activity: KKO72842.1 (Membrane protein); KKO73391.1 (Phosphoglycolate phosphatase); KKO72844.1 (Transporter); BenE (Membrane protein); KKO73015.1 (Membrane protein); KKO73016.1 (HAD family hydrolase); KKO73017.1 (Pseudouridine synthase); KKO73244.1 (Hydroxypyruvate reductase); KKO73278.1 (Phosphoglycolate phosphatase); KKO71907.1 (Hypothetical protein); trpS (tryptophan--tRNA ligase); ZapE (ATPase); KKO70344.1 (2-hydroxyacid dehydrogenase)
Mixed, incl. Hydroxypyruvate reductase activity, and Phosphoglycolate phosphatase activity: BenE (Membrane protein); KKO73015.1 (Membrane protein); KKO73016.1 (HAD family hydrolase); KKO73017.1 (Pseudouridine synthase); KKO73244.1 (Hydroxypyruvate reductase); KKO73278.1 (Phosphoglycolate phosphatase); KKO70344.1 (2-hydroxyacid dehydrogenase)
Mixed, incl. YegP-like superfamily, and Outer membrane protein, OmpA-like, conserved site: KKO72842.1 (Membrane protein); KKO73391.1 (Phosphoglycolate phosphatase); KKO72844.1 (Transporter); KKO71907.1 (Hypothetical protein); trpS (tryptophan--tRNA ligase); ZapE (ATPase)
Thioredoxin-like superfamily, and Glutathione metabolism: KKO72888.1 (Peroxidase); TrxB (Thioredoxin reductase); pepA (Cytosol aminopeptidase); KKO72987.1 (Glutathione S-transferase); msrB (Methionine sulfoxide reductase B); KKO73445.1 (Alkyl hydroperoxide reductase); AhpF (Alkyl hydroperoxide reductase); AhpC (Alkyl hydroperoxide reductase); gshA (Glutamate--cysteine ligase); gshB (Glutathione synthetase); hfq (RNA-binding protein Hfq); GstA (Glutathione S-transferase); KKO72564.1 (Metallophosphoesterase); KKO72791.1 (Glutathione S-transferase); KKO71729.1 (Glutathione S-transferase); TrxA (Thioredoxin); KKO71670.1 (Glutathione S-transferase); KKO71519.1 (Glutathione peroxidase); KKO71495.1 (Thioredoxin); Ggt (Gamma-glutamyltransferase); KKO71213.1 (Catalase); ArsC (Arsenate reductase); KKO71345.1 (Hypothetical protein); KKO71237.1 (Glutathione S-transferase); KKO71275.1 (Disulfide bond formation protein DsbB); KKO70916.1 (Thiol:disulfide interchange protein); KKO70811.1 (Glutathione S-transferase); KKO70741.1 (Derived by automated computational analysis using gene prediction meth); fur (Fur family transcriptional regulator); KKO70635.1 (Gamma-glutamyl cyclotransferase); KKO70446.1 (Peptidase); msrA (Hypothetical protein); DsbD (Hypothetical protein)
Mixed, incl. Thioredoxin domain, and Pyridine nucleotide-disulphide oxidoreductase, class-II, active site: KKO72888.1 (Peroxidase); TrxB (Thioredoxin reductase); msrB (Methionine sulfoxide reductase B); KKO73445.1 (Alkyl hydroperoxide reductase); AhpF (Alkyl hydroperoxide reductase); AhpC (Alkyl hydroperoxide reductase); hfq (RNA-binding protein Hfq); KKO72564.1 (Metallophosphoesterase); TrxA (Thioredoxin); KKO71495.1 (Thioredoxin); KKO71213.1 (Catalase); KKO71275.1 (Disulfide bond formation protein DsbB); KKO70916.1 (Thiol:disulfide interchange protein); fur (Fur family transcriptional regulator); KKO70446.1 (Peptidase); msrA (Hypothetical protein); DsbD (Hypothetical protein)
Mixed, incl. Peroxiredoxin, AhpC-type, and Pyridine nucleotide-disulphide oxidoreductase, class-II, active site: KKO72888.1 (Peroxidase); TrxB (Thioredoxin reductase); KKO73445.1 (Alkyl hydroperoxide reductase); AhpF (Alkyl hydroperoxide reductase); AhpC (Alkyl hydroperoxide reductase); hfq (RNA-binding protein Hfq); TrxA (Thioredoxin); KKO71213.1 (Catalase); fur (Fur family transcriptional regulator); KKO70446.1 (Peptidase)
Alkylhydroperoxide reductase activity, and Pyridine nucleotide-disulphide oxidoreductase, class-II, active site: TrxB (Thioredoxin reductase); KKO73445.1 (Alkyl hydroperoxide reductase); AhpF (Alkyl hydroperoxide reductase); AhpC (Alkyl hydroperoxide reductase); TrxA (Thioredoxin)
Small ribosomal subunit, and Ribosome: rpsP (30S ribosomal protein S16); rpsF (30S ribosomal protein S6); rpsO (30S ribosomal protein S15); rpsB (30S ribosomal protein S2); rpsI (30S ribosomal protein S9); fusA (Elongation factor G); rpsG (30S ribosomal protein S7); rpsL (30S ribosomal protein S12); rpsJ (30S ribosomal protein S10); rplP (50S ribosomal protein L16); rpsE (30S ribosomal protein S5); rpsM (30S ribosomal protein S13); rplQ (50S ribosomal protein L17)
Thioredoxin domain, and Oxidoreductase activity, acting on a sulfur group of donors, disulfide as acceptor: msrB (Methionine sulfoxide reductase B); KKO72564.1 (Metallophosphoesterase); KKO71495.1 (Thioredoxin); KKO71275.1 (Disulfide bond formation protein DsbB); KKO70916.1 (Thiol:disulfide interchange protein); msrA (Hypothetical protein); DsbD (Hypothetical protein)
Small ribosomal subunit, and Elongation factor G C-terminus: fusA (Elongation factor G); rpsG (30S ribosomal protein S7); rpsL (30S ribosomal protein S12); rpsE (30S ribosomal protein S5); rpsM (30S ribosomal protein S13)
Glutathione metabolism: pepA (Cytosol aminopeptidase); KKO72987.1 (Glutathione S-transferase); gshA (Glutamate--cysteine ligase); gshB (Glutathione synthetase); GstA (Glutathione S-transferase); KKO72791.1 (Glutathione S-transferase); KKO71729.1 (Glutathione S-transferase); KKO71670.1 (Glutathione S-transferase); KKO71519.1 (Glutathione peroxidase); Ggt (Gamma-glutamyltransferase); KKO70811.1 (Glutathione S-transferase); KKO70741.1 (Derived by automated computational analysis using gene prediction meth); KKO70635.1 (Gamma-glutamyl cyclotransferase)
Glutathione S-transferase, N-terminal: GstA (Glutathione S-transferase); KKO72791.1 (Glutathione S-transferase); KKO71729.1 (Glutathione S-transferase); KKO71670.1 (Glutathione S-transferase); KKO71519.1 (Glutathione peroxidase)
Glutathione biosynthetic process, and Aminopeptidase: pepA (Cytosol aminopeptidase); gshA (Glutamate--cysteine ligase); gshB (Glutathione synthetase); Ggt (Gamma-glutamyltransferase); KKO70741.1 (Derived by automated computational analysis using gene prediction meth)
Mixed, incl. Pigment biosynthetic process, and Isoprenoid metabolic process: ubiG (3-demethylubiquinone-9 3-methyltransferase); KKO73442.1 (Biotin biosynthesis protein BioC); KKO73032.1 (Hypothetical protein); KKO73033.1 (Cobalt ABC transporter ATP-binding protein); KKO73035.1 (Septation protein A); KKO73036.1 (BolA family transcriptional regulator); KKO73037.1 (Peptidylprolyl isomerase); ispF (2-C-methyl-D-erythritol 4-phosphate cytidylyltransferase); ispD (2-C-methyl-D-erythritol 4-phosphate cytidylyltransferase); ubiD (3-octaprenyl-4-hydroxybenzoate carboxy-lyase); cysG (Sirohydrochlorin ferrochelatase); KKO73473.1 (Protoporphyrinogen oxidase); thiC (Thiamine biosynthesis protein ThiC); KKO73487.1 (Hypothetical protein); thiG (Thiazole synthase); ThiD (Phosphomethylpyrimidine kinase); KKO73249.1 (protein-L-isoaspartate O-methyltransferase); ubiE (Ubiquinone biosynthesis methyltransferase UbiE); KKO73274.1 (Hypothetical protein); KKO73494.1 (Ubiquinone biosynthesis protein UbiH); KKO73275.1 (Membrane protein); apaG (Magnesium transporter ApaG); HemB (Delta-aminolevulinic acid dehydratase); ispH (4-hydroxy-3-methylbut-2-enyl diphosphate reductase); ispG (4-hydroxy-3-methylbut-2-en-1-yl diphosphate synthase); KKO72784.1 (Hypothetical protein); KKO72785.1 (Hypothetical protein); hemC (Porphobilinogen deaminase); KKO72655.1 (Hypothetical protein); dxs (1-deoxy-D-xylulose-5-phosphate synthase); KKO72664.1 (Geranyl transferase); xseB (Hypothetical protein); KKO72666.1 (Hypothetical protein); KKO71532.1 (Octaprenyl diphosphate synthase); ThiS (Thiamine biosynthesis protein ThiS); hemE (Uroporphyrinogen decarboxylase); KKO71659.1 (Molybdopterin biosynthesis protein MoeB); KKO71224.1 (NAD(P)H quinone oxidoreductase); dxr (1-deoxy-D-xylulose 5-phosphate reductoisomerase); ubiA (4-hydroxybenzoate polyprenyltransferase); gltX (glutamyl-tRNA synthetase); RuvX (Holliday junction resolvase); KKO71132.1 (Hypothetical protein); KKO71133.1 (Rubredoxin); KKO71196.1 (Hypothetical protein); thiE (Thiamine-phosphate pyrophosphorylase); hemL (Glutamate-1-semialdehyde aminotransferase); KKO71141.1 (NUDIX hydrolase); ubiX (3-octaprenyl-4-hydroxybenzoate carboxy-lyase); GrxD (Glutaredoxin); hemA (glutamyl-tRNA reductase); KKO70964.1 (Hypothetical protein); hemF (Coproporphyrinogen III oxidase); hemH (Ferrochelatase); KKO70506.1 (Hypothetical protein); HpnD (Phytoene synthase); HpnC (Phytoene synthase); KKO70437.1 (Monooxygenase); ipk (4-diphosphocytidyl-2C-methyl-D-erythritol kinase)
Porphyrin and chlorophyll metabolism, and Ubiquinone and other terpenoid-quinone biosynthesis: ubiG (3-demethylubiquinone-9 3-methyltransferase); KKO73442.1 (Biotin biosynthesis protein BioC); KKO73032.1 (Hypothetical protein); KKO73033.1 (Cobalt ABC transporter ATP-binding protein); KKO73035.1 (Septation protein A); KKO73036.1 (BolA family transcriptional regulator); KKO73037.1 (Peptidylprolyl isomerase); ubiD (3-octaprenyl-4-hydroxybenzoate carboxy-lyase); cysG (Sirohydrochlorin ferrochelatase); KKO73473.1 (Protoporphyrinogen oxidase); ubiE (Ubiquinone biosynthesis methyltransferase UbiE); KKO73274.1 (Hypothetical protein); KKO73494.1 (Ubiquinone biosynthesis protein UbiH); KKO73275.1 (Membrane protein); apaG (Magnesium transporter ApaG); HemB (Delta-aminolevulinic acid dehydratase); KKO72784.1 (Hypothetical protein); KKO72785.1 (Hypothetical protein); hemC (Porphobilinogen deaminase); KKO72655.1 (Hypothetical protein); hemE (Uroporphyrinogen decarboxylase); KKO71224.1 (NAD(P)H quinone oxidoreductase); ubiA (4-hydroxybenzoate polyprenyltransferase); gltX (glutamyl-tRNA synthetase); hemL (Glutamate-1-semialdehyde aminotransferase); ubiX (3-octaprenyl-4-hydroxybenzoate carboxy-lyase); GrxD (Glutaredoxin); hemA (glutamyl-tRNA reductase); hemF (Coproporphyrinogen III oxidase); hemH (Ferrochelatase); KKO70437.1 (Monooxygenase)
Porphyrin and chlorophyll metabolism, and Ubiquinone and other terpenoid-quinone biosynthesis: ubiG (3-demethylubiquinone-9 3-methyltransferase); ubiD (3-octaprenyl-4-hydroxybenzoate carboxy-lyase); cysG (Sirohydrochlorin ferrochelatase); KKO73473.1 (Protoporphyrinogen oxidase); ubiE (Ubiquinone biosynthesis methyltransferase UbiE); KKO73274.1 (Hypothetical protein); KKO73494.1 (Ubiquinone biosynthesis protein UbiH); KKO73275.1 (Membrane protein); apaG (Magnesium transporter ApaG); HemB (Delta-aminolevulinic acid dehydratase); KKO72784.1 (Hypothetical protein); KKO72785.1 (Hypothetical protein); hemC (Porphobilinogen deaminase); KKO72655.1 (Hypothetical protein); hemE (Uroporphyrinogen decarboxylase); KKO71224.1 (NAD(P)H quinone oxidoreductase); ubiA (4-hydroxybenzoate polyprenyltransferase); gltX (glutamyl-tRNA synthetase); hemL (Glutamate-1-semialdehyde aminotransferase); ubiX (3-octaprenyl-4-hydroxybenzoate carboxy-lyase); hemA (glutamyl-tRNA reductase); hemF (Coproporphyrinogen III oxidase); hemH (Ferrochelatase); KKO70437.1 (Monooxygenase)
Porphyrin biosynthesis, and glutamyl-tRNA aminoacylation: cysG (Sirohydrochlorin ferrochelatase); KKO73473.1 (Protoporphyrinogen oxidase); HemB (Delta-aminolevulinic acid dehydratase); KKO72784.1 (Hypothetical protein); KKO72785.1 (Hypothetical protein); hemC (Porphobilinogen deaminase); KKO72655.1 (Hypothetical protein); hemE (Uroporphyrinogen decarboxylase); gltX (glutamyl-tRNA synthetase); hemL (Glutamate-1-semialdehyde aminotransferase); hemA (glutamyl-tRNA reductase); hemF (Coproporphyrinogen III oxidase); hemH (Ferrochelatase)
Porphyrin biosynthesis, and glutamyl-tRNA aminoacylation: cysG (Sirohydrochlorin ferrochelatase); HemB (Delta-aminolevulinic acid dehydratase); KKO72784.1 (Hypothetical protein); KKO72785.1 (Hypothetical protein); hemC (Porphobilinogen deaminase); gltX (glutamyl-tRNA synthetase); hemL (Glutamate-1-semialdehyde aminotransferase); hemA (glutamyl-tRNA reductase)
Ubiquinone and other terpenoid-quinone biosynthesis: ubiG (3-demethylubiquinone-9 3-methyltransferase); ubiD (3-octaprenyl-4-hydroxybenzoate carboxy-lyase); ubiE (Ubiquinone biosynthesis methyltransferase UbiE); KKO71224.1 (NAD(P)H quinone oxidoreductase); ubiA (4-hydroxybenzoate polyprenyltransferase); ubiX (3-octaprenyl-4-hydroxybenzoate carboxy-lyase); KKO70437.1 (Monooxygenase)
Mixed, incl. BolA protein, and PPIC-type PPIASE domain: KKO73442.1 (Biotin biosynthesis protein BioC); KKO73032.1 (Hypothetical protein); KKO73033.1 (Cobalt ABC transporter ATP-binding protein); KKO73035.1 (Septation protein A); KKO73036.1 (BolA family transcriptional regulator); KKO73037.1 (Peptidylprolyl isomerase); GrxD (Glutaredoxin)
Isoprenoid metabolic process, and Thiamine diphosphate metabolic process: ispF (2-C-methyl-D-erythritol 4-phosphate cytidylyltransferase); ispD (2-C-methyl-D-erythritol 4-phosphate cytidylyltransferase); thiC (Thiamine biosynthesis protein ThiC); KKO73487.1 (Hypothetical protein); thiG (Thiazole synthase); ThiD (Phosphomethylpyrimidine kinase); KKO73249.1 (protein-L-isoaspartate O-methyltransferase); ispH (4-hydroxy-3-methylbut-2-enyl diphosphate reductase); ispG (4-hydroxy-3-methylbut-2-en-1-yl diphosphate synthase); dxs (1-deoxy-D-xylulose-5-phosphate synthase); KKO72664.1 (Geranyl transferase); xseB (Hypothetical protein); KKO72666.1 (Hypothetical protein); KKO71532.1 (Octaprenyl diphosphate synthase); ThiS (Thiamine biosynthesis protein ThiS); KKO71659.1 (Molybdopterin biosynthesis protein MoeB); dxr (1-deoxy-D-xylulose 5-phosphate reductoisomerase); RuvX (Holliday junction resolvase); KKO71132.1 (Hypothetical protein); KKO71133.1 (Rubredoxin); KKO71196.1 (Hypothetical protein); thiE (Thiamine-phosphate pyrophosphorylase); KKO71141.1 (NUDIX hydrolase); KKO70964.1 (Hypothetical protein); KKO70506.1 (Hypothetical protein); HpnD (Phytoene synthase); HpnC (Phytoene synthase); ipk (4-diphosphocytidyl-2C-methyl-D-erythritol kinase)
Isoprene biosynthesis, and Polyprenyl synthetase: ispF (2-C-methyl-D-erythritol 4-phosphate cytidylyltransferase); ispD (2-C-methyl-D-erythritol 4-phosphate cytidylyltransferase); ispH (4-hydroxy-3-methylbut-2-enyl diphosphate reductase); ispG (4-hydroxy-3-methylbut-2-en-1-yl diphosphate synthase); dxs (1-deoxy-D-xylulose-5-phosphate synthase); KKO72664.1 (Geranyl transferase); xseB (Hypothetical protein); KKO72666.1 (Hypothetical protein); KKO71532.1 (Octaprenyl diphosphate synthase); dxr (1-deoxy-D-xylulose 5-phosphate reductoisomerase); KKO70964.1 (Hypothetical protein); ipk (4-diphosphocytidyl-2C-methyl-D-erythritol kinase)
Isoprene biosynthesis: ispF (2-C-methyl-D-erythritol 4-phosphate cytidylyltransferase); ispD (2-C-methyl-D-erythritol 4-phosphate cytidylyltransferase); dxs (1-deoxy-D-xylulose-5-phosphate synthase); dxr (1-deoxy-D-xylulose 5-phosphate reductoisomerase); ipk (4-diphosphocytidyl-2C-methyl-D-erythritol kinase)
Ribosome: rpsP (30S ribosomal protein S16); rpsF (30S ribosomal protein S6); rpsO (30S ribosomal protein S15); rpsB (30S ribosomal protein S2); rpsI (30S ribosomal protein S9); rpsJ (30S ribosomal protein S10)
Mixed, incl. Thiamine diphosphate metabolic process, and RNA capping: thiC (Thiamine biosynthesis protein ThiC); KKO73487.1 (Hypothetical protein); thiG (Thiazole synthase); ThiD (Phosphomethylpyrimidine kinase); KKO73249.1 (protein-L-isoaspartate O-methyltransferase); ThiS (Thiamine biosynthesis protein ThiS); KKO71659.1 (Molybdopterin biosynthesis protein MoeB); RuvX (Holliday junction resolvase); KKO71132.1 (Hypothetical protein); KKO71133.1 (Rubredoxin); KKO71196.1 (Hypothetical protein); thiE (Thiamine-phosphate pyrophosphorylase); KKO71141.1 (NUDIX hydrolase)
Thiamine diphosphate metabolic process, and NUDIX domain: thiC (Thiamine biosynthesis protein ThiC); thiG (Thiazole synthase); ThiD (Phosphomethylpyrimidine kinase); ThiS (Thiamine biosynthesis protein ThiS); KKO71659.1 (Molybdopterin biosynthesis protein MoeB); KKO71196.1 (Hypothetical protein); thiE (Thiamine-phosphate pyrophosphorylase); KKO71141.1 (NUDIX hydrolase)
Mostly uncharacterized, incl. Gram-negative porin, and Lipopolysaccharide metabolic process: KKO73405.1 (Spermidine synthase); lapB (Membrane protein); KKO72901.1 (Membrane protein); KKO73042.1 (Major facilitator transporter); KKO73065.1 (Hypothetical protein); KKO73106.1 (Hypothetical protein); KKO73110.1 (Hypothetical protein); KKO73111.1 (Hypothetical protein); KKO73112.1 (Membrane protein); KKO73474.1 (Porin); UbiB (Ubiquinone biosynthesis protein UbiB); KKO73488.1 (Hypothetical protein); KKO73252.1 (Membrane protein); KKO72603.1 (Hypothetical protein); KKO72640.1 (Hypothetical protein); KKO72089.1 (Hypothetical protein); KKO72154.1 (Phasin (PHA-granule associated protein)); KKO72211.1 (Hypothetical protein); KKO72052.1 (Hypothetical protein); KKO71753.1 (Hypothetical protein); KKO71881.1 (Nicotinate phosphoribosyltransferase); KKO71402.1 (Hypothetical protein); KKO71403.1 (Hypothetical protein); KKO71234.1 (Hypothetical protein); KKO71117.1 (Membrane protein); KKO71151.1 (acetyl-CoA carboxylase carboxyl transferase subunit alpha); KKO71183.1 (Hypothetical protein); KKO70963.1 (Hypothetical protein); KKO70965.1 (Hypothetical protein); KKO70716.1 (Glycosyltransferase); KKO70717.1 (Multidrug transporter MatE); KKO70740.1 (Hypothetical protein); KKO70595.1 (Hypothetical protein); KKO70425.1 (Thiol-disulfide isomerase); KKO70427.1 (Membrane protein); KKO70486.1 (Membrane protein); KKO70428.1 (Hypothetical protein); KKO70429.1 (Ketosteroid isomerase); KKO70430.1 (Alpha/beta hydrolase)
Mostly uncharacterized, incl. Gram-negative porin, and TPR repeat: KKO73405.1 (Spermidine synthase); lapB (Membrane protein); KKO72901.1 (Membrane protein); KKO73042.1 (Major facilitator transporter); KKO73065.1 (Hypothetical protein); KKO73106.1 (Hypothetical protein); KKO73474.1 (Porin); UbiB (Ubiquinone biosynthesis protein UbiB); KKO73488.1 (Hypothetical protein); KKO73252.1 (Membrane protein); KKO72603.1 (Hypothetical protein); KKO72640.1 (Hypothetical protein); KKO72089.1 (Hypothetical protein); KKO72154.1 (Phasin (PHA-granule associated protein)); KKO72211.1 (Hypothetical protein); KKO72052.1 (Hypothetical protein); KKO71753.1 (Hypothetical protein); KKO71881.1 (Nicotinate phosphoribosyltransferase); KKO71234.1 (Hypothetical protein); KKO71151.1 (acetyl-CoA carboxylase carboxyl transferase subunit alpha); KKO71183.1 (Hypothetical protein); KKO70963.1 (Hypothetical protein); KKO70965.1 (Hypothetical protein); KKO70716.1 (Glycosyltransferase); KKO70717.1 (Multidrug transporter MatE); KKO70740.1 (Hypothetical protein); KKO70595.1 (Hypothetical protein); KKO70425.1 (Thiol-disulfide isomerase); KKO70427.1 (Membrane protein); KKO70486.1 (Membrane protein); KKO70428.1 (Hypothetical protein); KKO70429.1 (Ketosteroid isomerase); KKO70430.1 (Alpha/beta hydrolase)
